RNA degradation - Actinoalloteichus hymeniacidonis
KEGG pathway ahm03018
Organism: Actinoalloteichus hymeniacidonis (Prokaryotes > Bacteria > Actinomycetota > Actinoalloteichus)
Projected from a reference pathway through KEGG orthologs, so not all of it need apply to this organism.
Class: Genetic Information Processing > Folding, sorting and degradation

## Genes
  TL08_08155: ribonuclease, Rne/Rng family [K08300; EC 3.1.26.12]
  TL08_03770: phosphopyruvate hydratase [K01689; EC 4.2.1.11]
  TL08_09290: polyribonucleotide nucleotidyltransferase [K00962; EC 2.7.7.8]
  TL08_08205: ATP-dependent DNA helicase, RecQ family [K03654; EC 5.6.2.4]
  TL08_10090: ATP-dependent DNA helicase RecQ [K03654; EC 5.6.2.4]
  TL08_07255: transcription termination factor Rho [K03628]
  TL08_09345: putative hydrolase of the metallo-beta-lactamase superfamily [K12574; EC 3.1.-.-]
  TL08_18935: Hsp70 protein [K04043]
  TL08_26430: chaperone protein DnaK [K04043]
  TL08_24805: chaperonin GroL [K04077; EC 5.6.1.7]
  TL08_25410: chaperonin GroL [K04077; EC 5.6.1.7]
  TL08_22630: polyphosphate kinase 1 [K00937; EC 2.7.4.1]
  TL08_27050: tRNA adenylyltransferase [K00974; EC 2.7.7.72, 3.1.3.-, 3.1.4.-]
